# Cytoskeleton > actin and tubulin folding > CCT chaperonin folding complex > CCT6 zeta subunit

Organism: Chondrus crispus
Source: MapMan bin assignment (Mercator4 X4, Ensembl Plants 39)

Genes assigned to this bin (1):
- CHC_T00003824001 (hypothetical protein)

Identifier: 20.3.1.6
Parent bin: Cytoskeleton > actin and tubulin folding > CCT chaperonin folding complex
